Arginine and proline metabolism in Halobacillus hunanensis Marseille P3457
Subsystem of EMBL GEMs Halobacillus hunanensis Marseille P3457, a genome-scale metabolic model of Halobacillus hunanensis Marseille P3457. It holds 31 reactions and 37 genes.
The model file names no subsystems; reactions are grouped by the subsystem or pathway that their identifiers have in BiGG, VMH, KEGG or MetaCyc, so a group may be only a fragment of its pathway.

1. Adenosylmethionine decarboxylase, EC 4.1.1.50
   S-Adenosyl-L-methionine + H+ -> S-Adenosylmethioninamine + CO2  (cytosol)
   Genes: WP_079530491.1

2. Spermidine synthase, EC 2.5.1.16
   S-Adenosylmethioninamine + Putrescine -> 5-Methylthioadenosine + H+ + Spermidine  (cytosol)
   Genes: WP_079528345.1 or WP_079530517.1

3. Methylthioadenosine nucleosidase, EC 3.2.2.9
   5-Methylthioadenosine + H2O -> 5-Methylthio-D-ribose + Adenine  (cytosol)
   Genes: WP_079525305.1 or WP_079530355.1

4. 5-methylthioribose kinase, EC 2.7.1.100
   5-Methylthio-D-ribose + ATP -> ADP + H+ + 5-Methylthio-5-deoxy-D-ribose 1-phosphate  (cytosol)

5. 5-methylthioribose-1-phosphate isomerase, EC 5.3.1.23
   5-Methylthio-5-deoxy-D-ribose 1-phosphate <-> 5-Methylthio-5-deoxy-D-ribulose 1-phosphate  (cytosol)

6. 5-Methylthio-5-deoxy-D-ribulose 1-phosphate dehydratase, EC 4.2.1.109
   5-Methylthio-5-deoxy-D-ribulose 1-phosphate -> H2O + 2,3-diketo-5-methylthio-1-phosphopentane  (cytosol)

7. 2,3-diketo-5-methylthio-1-phosphopentane degradation reaction
   H2O + O2 + 2,3-diketo-5-methylthio-1-phosphopentane -> Formate + 2 H+ + Phosphate + 2-keto-4-methylthiobutyrate  (cytosol)

8. 2-keto-4-methylthiobutyrate transamination, EC 2.6.1.5, 2.6.1.57
   L-Glutamate + 2-keto-4-methylthiobutyrate -> 2-Oxoglutarate + L-Methionine  (cytosol)
   Genes: WP_079526383.1

9. 4-aminobutyrate transaminase, EC 2.6.1.19
   4-Aminobutanoate + 2-Oxoglutarate -> L-Glutamate + Succinic semialdehyde  (cytosol)
   Genes: WP_079526208.1 or WP_079529467.1

10. N-acetylglutamate synthase, EC 2.3.1.1
   Acetyl-CoA + L-Glutamate -> N-Acetyl-L-glutamate + CoA + H+  (cytosol)
   Genes: WP_079525657.1 or WP_079528807.1

11. Acetylglutamate kinase, EC 2.7.2.8
   N-Acetyl-L-glutamate + ATP -> N-Acetyl-L-glutamyl 5-phosphate + ADP  (cytosol)
   Genes: WP_079528804.1

12. N-acetyl-g-glutamyl-phosphate reductase, EC 1.2.1.38
   N-Acetyl-L-glutamate 5-semialdehyde + NADP+ + Phosphate <-> N-Acetyl-L-glutamyl 5-phosphate + H+ + NADPH  (cytosol)
   Genes: WP_079528810.1

13. Acetylornithine transaminase, EC 2.6.1.11
   N2-Acetyl-L-ornithine + 2-Oxoglutarate <-> N-Acetyl-L-glutamate 5-semialdehyde + L-Glutamate  (cytosol)
   Genes: WP_079526208.1 or WP_079528802.1

14. Glutamate 5-kinase, EC 2.7.2.11
   ATP + L-Glutamate -> ADP + L-Glutamate 5-phosphate  (cytosol)
   Genes: WP_079526411.1

15. Glutamate-5-semialdehyde dehydrogenase, EC 1.2.1.41
   L-Glutamate 5-phosphate + H+ + NADPH -> L-Glutamate 5-semialdehyde + NADP+ + Phosphate  (cytosol)
   Genes: WP_079526412.1

16. L-glutamate 5-semialdehyde dehydratase (spontaneous)
   L-Glutamate 5-semialdehyde -> 1-Pyrroline-5-carboxylate + H+ + H2O  (cytosol)
   Genes: none (spontaneous)

17. 1-pyrroline-5-carboxylate dehydrogenase, EC 1.5.1.12
   1-Pyrroline-5-carboxylate + 2 H2O + NAD+ -> L-Glutamate + H+ + NADH  (cytosol)
   Genes: WP_079525842.1

18. Pyrroline-5-carboxylate reductase, EC 1.5.1.2
   1-Pyrroline-5-carboxylate + 2 H+ + NADPH -> NADP+ + L-Proline  (cytosol)
   Genes: WP_079526409.1 or WP_079529193.1 or WP_079530337.1

19. Pyrroline-5-carboxylate reductase(nadh), EC 1.5.99.8
   1-Pyrroline-5-carboxylate + 2 H+ + NADH -> NAD+ + L-Proline  (cytosol)
   Genes: WP_079529193.1

20. Succinate-semialdehyde dehydrogenase (NAD), EC 1.2.1.24
   H2O + NAD+ + Succinic semialdehyde -> 2 H+ + NADH + Succinate  (cytosol)
   Genes: WP_079524991.1

21. Succinate-semialdehyde dehydrogenase (NADP), EC 1.2.1.79
   H2O + NADP+ + Succinic semialdehyde -> 2 H+ + NADPH + Succinate  (cytosol)
   Genes: WP_079524991.1 or WP_079528376.1 or WP_079528858.1 or WP_079530209.1

22. Ornithine transaminase, EC 2.6.1.13
   2-Oxoglutarate + Ornithine -> L-Glutamate + L-Glutamate 5-semialdehyde  (cytosol)
   Genes: WP_079529384.1

23. Putrescine Transaminase, EC 2.6.1.82
   2-Oxoglutarate + Putrescine -> 4-Aminobutanal + L-Glutamate  (cytosol)
   Genes: WP_079526208.1

24. Aminobutyraldehyde dehydrogenase, EC 1.2.1.3
   4-Aminobutanal + H2O + NAD+ -> 4-Aminobutanoate + 2 H+ + NADH  (cytosol)
   Genes: WP_079525521.1 or WP_079527838.1 or WP_079527963.1

25. 2,3-diketo-5-methylthio-1-phosphopentane degradation reaction
   3 H2O + 2 NAD+ + 2,3-diketo-5-methylthio-1-phosphopentane -> Formate + 4 H+ + 2 NADH + Phosphate + 2-keto-4-methylthiobutyrate  (cytosol)

26. Argininosuccinate synthase, EC 6.3.4.5
   L-Aspartate + ATP + L-Citrulline -> AMP + N(omega)-(L-Arginino)succinate + H+ + Diphosphate  (cytosol)
   Genes: WP_079526630.1

27. Argininosuccinate lyase, EC 4.3.2.1
   N(omega)-(L-Arginino)succinate <-> L-Arginine + Fumarate  (cytosol)
   Genes: WP_079526632.1 or WP_079527671.1

28. Arginine decarboxylase, EC 4.1.1.19
   L-Arginine + H+ -> Agmatine + CO2  (cytosol)
   Genes: WP_079526301.1 or WP_079529705.1

29. Agmatinase, EC 3.5.3.11
   Agmatine + H2O -> Putrescine + Urea  (cytosol)
   Genes: WP_079528343.1

30. Carbamoyl-phosphate synthase (glutamine-hydrolysing), EC 6.3.5.5
   2 ATP + L-Glutamine + H2O + Bicarbonate -> 2 ADP + Carbamoyl phosphate + L-Glutamate + 2 H+ + Phosphate  (cytosol)
   Genes: (WP_079528796.1 and WP_079528799.1) or (WP_079529779.1 and WP_079529780.1)

31. Ornithine Decarboxylase, EC 4.1.1.17
   H+ + Ornithine -> CO2 + Putrescine  (cytosol)
   Genes: WP_079526301.1